Organism: Devosia ginsengisoli. Proteins placed by automatic annotation (unreviewed entries).

Member: UDP-N-acetylglucosamine diphosphorylase (EC 2.7.7.23); glucosamine-1-phosphate N-acetyltransferase (EC 2.3.1.157). Genes: glmU (FPZ08_04740, A0A5B8LRG8)
  N-acetyl-alpha-D-glucosamine 1-phosphate + UTP + H(+) = UDP-N-acetyl-alpha-D-glucosamine + diphosphate [RHEA:13509]
  alpha-D-glucosamine 1-phosphate + acetyl-CoA = N-acetyl-alpha-D-glucosamine 1-phosphate + CoA + H(+) [RHEA:13725]
Member: UDP-3-O-(3-hydroxymyristoyl)glucosamine N-acyltransferase (EC 2.3.1.191). Genes: lpxD (FPZ08_06240, A0A5B8LRW6)
  a UDP-3-O-[(3R)-3-hydroxyacyl]-alpha-D-glucosamine + a (3R)-hydroxyacyl-[ACP] = a UDP-2-N,3-O-bis[(3R)-3-hydroxyacyl]-alpha-D-glucosamine + holo-[ACP] + H(+) [RHEA:53836]

Pathway: LPS lipid A biosynthesis (bacterial outer membrane biogenesis) in Devosia ginsengisoli.
